EMBL GEMs Nostoc piscinale CENA21: genome-scale metabolic model of Nostoc piscinale CENA21
Built automatically with CarveMe from the RefSeq genome (Machado et al. 2018, PMID 30192979).

The model has 1243 reactions, 967 metabolites and 675 genes. Metabolites by compartment: cytosol 728, periplasm 144, extracellular space 95.
The model file names no subsystems; reactions are grouped by the subsystem or pathway that their identifiers have in BiGG, VMH, KEGG or MetaCyc, so a group may be only a fragment of its pathway.

Subsystems (reactions, genes):
- Cofactor and Prosthetic Group Biosynthesis: 112, 88
- Glycerophospholipid metabolism: 106, 13
- Cell Envelope Biosynthesis: 105, 35
- Exchange and demand reactions: 96, 0
- Transport, Inner Membrane: 82, 30
- Alternate Carbon Metabolism: 63, 56
- Nucleotide Salvage Pathway: 61, 53
- Transport: 44, 25
- Membrane Lipid Metabolism: 36, 11
- Inorganic Ion Transport and Metabolism: 34, 39
- Transport, Outer Membrane Porin: 31, 2
- Murein Recycling: 28, 17
- Glycolysis / Gluconeogenesis: 24, 36
- Transport, extracellular: 23, 9
- Arginine and proline metabolism: 22, 20
- Purine and Pyrimidine Biosynthesis: 19, 20
- Tyrosine, Tryptophan, and Phenylalanine Metabolism: 19, 29
- Valine, leucine, and isoleucine metabolism: 15, 14
- Reactions with no subsystem: 14, 13
- Oxidative Phosphorylation: 14, 31
- Nitrogen metabolism: 13, 14
- Membrane Metabolism: 13, 3
- Folate Metabolism: 13, 11
- Pentose phosphate pathway: 12, 15
- Cysteine Metabolism: 11, 15
- Murein Biosynthesis: 11, 3
- Transport, Outer Membrane: 10, 6
- Glycine and Serine Metabolism: 9, 9
- Threonine and Lysine Metabolism: 9, 12
- Histidine metabolism: 9, 9
- Methionine Metabolism: 8, 7
- 4 hydroxyphenylacetate catabolism: 7, 2
- Pyruvate metabolism: 7, 7
- Phosphate and sulfur: 7, 1
- Alanine and Aspartate Metabolism: 6, 9
- Fatty acid activation: 6, 3
- Carbohydrates and related molecules: 5, 3
- Vitamins and Cofactor Biosynthesis: 5, 3
- Citric Acid Cycle: 4, 5
- Amino acids and related molecules: 4, 0
- Sulfur metabolism: 4, 2
- Methylglyoxal Metabolism: 4, 8
- Aromatic Compounds Degradation, B Ketoadipate pathway: 4, 2
- Amino Acid Metabolism: 4, 4
- Glutamate metabolism: 4, 4
- Glyoxylate and dicarboxylate metabolism: 4, 6
- Fatty Acid Degradation: 3, 4
- Riboflavin metabolism: 3, 3
- Other Amino Acid Metabolism: 3, 2
- Membrane bioenergetics: 3, 3
- Fatty Acid Metabolism: 3, 0
- Fructose and mannose metabolism: 3, 5
- Galactose metabolism: 3, 1
- Glycine, serine, alanine, and threonine metabolism: 3, 2
- Anaplerotic Reactions: 3, 3
- PHAs Metabolism: 2, 1
- Lipids: 2, 1
- Glycerolipid metabolism: 2, 2
- Glycine, serine and threonine metabolism: 2, 1
- Alternate Carbon and Nitrogen source, Amines and Polyamines Metabolism: 2, 2
- Pyrimidine metabolism: 2, 2
- Folate biosynthesis: 2, 1
- Polyprenyl Metabolism: 2, 1
- Glyoxylate Metabolism: 2, 4
- Central Metabolism: 2, 3
- Starch and sucrose metabolism: 2, 1
- Biomass and maintenance functions: 2, 4
- Gluconeogenesis: 2, 2
- Phenylalanine metabolism: 2, 1
- Nucleotides and nucleic acids: 2, 0
- Glycogen and sucrose metabolism: 2, 2
- Aromatic Compound degradation: 2, 1
- Propanoate metabolism: 1, 0
- Thiamine metabolism: 1, 1
- IMP Biosynthesis: 1, 0
- Redox Metabolism: 1, 2
- Starch metabolism: 1, 1
- Urea cycle/amino group metabolism: 1, 1
- Nucleotide Metabolism: 1, 1
- Putative Transporters: 1, 0
- Pyrimidine catabolism: 1, 1
- Methane metabolism: 1, 2
- Energy Metabolism: 1, 0
- Glycogen Metabolism: 1, 1
- Hydrogen production: 1, 5
- Butanoate metabolism: 1, 4
- Tyrosine metabolism: 1, 1
- Anaplerotic Pathway: 1, 0
- Terpenoid backbone biosynthesis: 1, 1
- Photosynthesis: 1, 2
- Inositol phosphate metabolism: 1, 1
- 1 2 Propanediol Catabolism: 1, 0
- NAD Metabolism: 1, 1
- Nicotinate and nicotinamide metabolism: 1, 1
- Purine metabolism: 1, 1
- Nitrite metabolism: 1, 1
- Glutathione metabolism: 1, 1
- Photorespiration/Glyoxylate Degredation: 1, 1
- TCA cycle: 1, 3
- Calvin cycle/Pentose phosphate pathway: 1, 1
- Vitamin B6 metabolism: 1, 3
- Pyridoxine Metabolism: 1, 1
- Alternate Carbon source: 1, 0
- Carbon fixation: 1, 2
- Nucleotides: 1, 1
- PEP-dependent transporter: 1, 0
- Secondary transporters: 1, 0
- Sulfur Cysteine and methionine metabolism: 1, 0
- Lipopolysaccharide biosynthesis: 1, 1
- Cofactor and Prosthetic Group Metabolism: 1, 2
- Tryptophan metabolism: 1, 2
- Aminosugar metabolism: 1, 1
- UREA CYCLE: 1, 7

Biomass reaction Biomass reaction: 0.000215957 10-Formyltetrahydrofolate + 0.497466 L-Alanine + 0.000215957 S-Adenosyl-L-methionine + 0.286451 L-Arginine + 0.233442 L-Asparagine + 0.233442 L-Aspartate + 52.4155 ATP + 0.00504062 Calcium + 0.00504062 Chloride + 0.000557809 Coenzyme A + 9.68419e-05 Co2+ + 0.129292 CTP + 0.000686609 Cu2+ + 0.0886878 L-Cysteine + 0.0253397 DATP + 0.0261638 DCTP + 0.0261638 DGTP + 0.0253397 DTTP + 0.000215957 Flavin adenine dinucleotide oxidized + 0.00650293 Fe2+ + 0.00756142 Fe3+ + 0.254849 L-Glutamine + 0.254849 L-Glutamate + 0.59329 Glycine + 0.208303 GTP + 47.0666 H2O + 0.0917461 L-Histidine + 0.281354 L-Isoleucine + 0.189029 Potassium + 0.436303 L-Leucine + 0.332324 L-Lysine + 0.148832 L-Methionine + 0.00840103 Magnesium + 0.000215957 5,10-Methylenetetrahydrofolate + 0.000669178 Mn2+ + 9.68419e-05 Menaquinol 8 + 0.00177318 Nicotinamide adenine dinucleotide + 0.000432883 Nicotinamide adenine dinucleotide phosphate + 0.179414 L-Phenylalanine + 0.214074 L-Proline + 0.000215957 Pyridoxal 5'-phosphate + 0.000215957 Riboflavin + 0.208977 L-Serine + 0.004201 Sulfate + 0.000215957 5,6,7,8-Tetrahydrofolate + 0.000215957 Thiamine diphosphate + 0.245675 L-Threonine + 0.0550478 L-Tryptophan + 0.133541 L-Tyrosine + 0.0968419 Undecaprenyl-diphospho-N-acetylmuramoyl-(N-acetylglucosamine)-L-ala-D-glu-meso-2,6-diaminopimeloyl-D-ala-D-ala + 0.139553 UTP + 0.409798 L-Valine + 0.000330231 Zinc => 52.2462 ADP + 52.2462 H+ + 52.242 Phosphate + 0.749462 Diphosphate